Butanoate metabolism - Pyrococcus woesei
KEGG pathway pwe00650
Organism: Pyrococcus woesei (Prokaryotes > Archaea > Methanobacteriota > Pyrococcus)
Genes are placed on KEGG's reference pathway by orthology. The organism may not use every step.
Only part of this genome's gene assignments is listed here.
Class: Metabolism > Carbohydrate metabolism

[Reactions]
* Pyruvate => Acetyl-CoA. 2 Reduced ferredoxin + Acetyl-CoA + CO2 + 2 H+ <=> 2 Oxidized ferredoxin + Pyruvate + CoA (R01196, EC 1.2.7.1). Catalysed by pyruvate ferredoxin oxidoreductase alpha subunit: porA (ACMFNG_07500); pyruvate ferredoxin oxidoreductase beta subunit: porB (ACMFNG_07495).
* Glutaconyl-1-CoA => Crotonoyl-CoA. Glutaconyl-1-CoA <=> Crotonoyl-CoA + CO2 (R03028, EC 1.3.8.6, 7.2.4.5). Catalysed by glutaconyl-CoA/methylmalonyl-CoA decarboxylase subunit gamma: ACMFNG_06220.
